Path2Models BMID000000140961: Valine, leucine and isoleucine degradation
Organism: Burkholderia multivorans (strain ATCC 17616 / 249)
27 reactions and 60 genes.
The model assigns no subsystems; reactions are grouped by the KEGG pathway of their KEGG reaction, so a group may be only a fragment of its pathway. Arrows are two-way because the pipeline did not curate directions.

1. succinyl-CoA:acetoacetate CoA-transferase (MNXR3946_i), EC 2.8.3.5
   acetoacetate + succinyl-CoA(5-) <-> acetoacetyl-CoA(4-) + succinate(2-)  (intracellular)
   Genes: Bmul_1783 or Bmul_1784

2. Acetyl-CoA:acetyl-CoA C-acetyltransferase (MNXR341_i), EC 2.3.1.16, 2.3.1.9
   CoA + acetoacetyl-CoA(4-) <-> 2 acetyl-CoA(4-)  (intracellular)
   Genes: Bmul_0543 or Bmul_1370 or Bmul_1484 or Bmul_2462 or Bmul_2852 or Bmul_5347 or Bmul_5365

3. (S)-3-hydroxy-3-methylglutaryl-CoA acetoacetate-lyase (acetyl-CoA-forming) (MNXR2984_i), EC 4.1.3.4
   acetoacetate + acetyl-CoA(4-) <-> (3S)-3-hydroxy-3-methylglutaryl-CoA(5-)  (intracellular)
   Genes: Bmul_1554 or Bmul_2955 or MetaCyc_GIYO_279_MONOMER or MetaCyc_GIYO_1688_MONOMER

4. (S)-3-Hydroxy-3-methylglutaryl-CoA hydro-lyase (trans-3-methylglutaconyl-CoA-forming) (MNXR31881_i), EC 4.2.1.18
   H2O + 3-methylglutaconyl-CoA <-> (3S)-3-hydroxy-3-methylglutaryl-CoA(5-)  (intracellular)
   Genes: Bmul_3468 or Bmul_4127 or MetaCyc_GIYO_5045_MONOMER

5. acetyl-CoA:propanoyl-CoA 2-C-acetyltransferase (MNXR342_i), EC 2.3.1.16, 2.3.1.9
   CoA + 2-methylacetoacetyl-CoA(4-) <-> acetyl-CoA(4-) + propionyl-CoA(4-)  (intracellular)
   Genes: Bmul_0580

6. (S)-Methylmalonate semialdehyde:NAD+ oxidoreductase (CoA-propanoylating) (MNXR3609_i), EC 1.2.1.27
   CoA + NAD(+) + (S)-methylmalonate semialdehyde <-> NADH(2-) + CO(2) + propionyl-CoA(4-)  (intracellular)
   Genes: Bmul_1883 or Bmul_3658 or Bmul_4293 or Bmul_4542

7. R07603 (MNXR60447_i), EC 1.2.4.4
   2 H(+) + (S)-3-methyl-2-oxovalerate + Thiamine diphosphate <-> CO(2) + 2-Methyl-1-hydroxybutyl-TPP  (intracellular)
   Genes: Bmul_1135 or Bmul_1745 or Bmul_3949

8. R07604 (MNXR60448_i), EC 1.2.4.4
   H(+) + [Dihydrolipoyllysine-residue (2-methylpropanoyl)transferase] S-(2-methylbutanoyl)dihydrolipoyllysine + Thiamine diphosphate <-> 2-Methyl-1-hydroxybutyl-TPP + Enzyme N6-(lipoyl)lysine  (intracellular)
   Genes: Bmul_1135 or Bmul_1745 or Bmul_3949

9. enzyme N6-(dihydrolipoyl)lysine:NAD+ oxidoreductase (MNXR60456_i), EC 1.8.1.4
   H(+) + NADH(2-) + Enzyme N6-(lipoyl)lysine <-> dihydrolipoylprotein + NAD(+)  (intracellular)
   Genes: Bmul_1135 or Bmul_1745 or Bmul_3949 or Bmul_1746 or Bmul_1747 or Bmul_1133 or Bmul_1134 or Bmul_1434 or Bmul_1435 or Bmul_1436

10. (S)-2-methylbutanoyl-CoA:enzyme N6-(dihydrolipoyl)lysine S-(2-methylbutanoyl)transferase (MNXR59455_i), EC 2.3.1.168
   dihydrolipoylprotein + 2-methylbutanoyl-CoA <-> CoA + [Dihydrolipoyllysine-residue (2-methylpropanoyl)transferase] S-(2-methylbutanoyl)dihydrolipoyllysine  (intracellular)
   Genes: Bmul_1135 or Bmul_1745 or Bmul_3949

11. (S)-Methylmalonate semialdehyde:NAD+ oxidoreductase (MNXR15472_i), EC 1.2.1.3
   H2O + NAD(+) + (S)-methylmalonate semialdehyde <-> 2 H(+) + NADH(2-) + methylmalonate(2-)  (intracellular)
   Genes: Bmul_0132 or Bmul_0874 or Bmul_3451 or Bmul_6014 or Bmul_6123

12. 3-Hydroxy-2-methylpropanoate:NAD+ oxidoreductase (MNXR2960_i), EC 1.1.1.31, 1.1.1.35
   3-hydroxy-2-isobutyrate + NAD(+) <-> H(+) + NADH(2-) + (S)-methylmalonate semialdehyde  (intracellular)
   Genes: Bmul_3500 or Bmul_3659 or Bmul_4543 or Bmul_4985 or MetaCyc_GIYO_3527_MONOMER or MetaCyc_GIYO_3964_MONOMER or MetaCyc_GIYO_4855_MONOMER or MetaCyc_GIYO_5014_MONOMER or MetaCyc_GIYO_3051_MONOMER

13. L-3-amino-isobutanoate:2-oxoglutarate aminotransferase (MNXR30457_i), EC 2.6.1.22
   2-oxoglutarate + (S)-3-aminoisobutyric acid zwitterion <-> L-glutamate + (S)-methylmalonate semialdehyde  (intracellular)
   Genes: Bmul_3364 or MetaCyc_GIYO_5158_MONOMER

14. L-Alanine:3-oxopropanoate aminotransferase (MNXR6030_i), EC 2.6.1.18
   L-alanine zwitterion + (S)-methylmalonate semialdehyde <-> (S)-3-aminoisobutyric acid zwitterion + pyruvate  (intracellular)
   Genes: Bmul_2481 or Bmul_4294

15. L-Valine:2-oxoglutarate aminotransferase (MNXR32586_i), EC 2.6.1.42, 2.6.1.6
   3-methyl-2-oxobutanoate + L-glutamate <-> L-valine zwitterion + 2-oxoglutarate  (intracellular)
   Genes: Bmul_0667 or Bmul_1418 or MetaCyc_GIYO_2591_MONOMER

16. L-Isoleucine:2-oxoglutarate aminotransferase (MNXR31743_i), EC 2.6.1.42, 2.6.1.67
   2-oxoglutarate + L-isoleucine zwitterion <-> (S)-3-methyl-2-oxovalerate + L-glutamate  (intracellular)
   Genes: Bmul_0667 or MetaCyc_GIYO_2591_MONOMER

17. L-Isoleucine:oxygen oxidoreductase (deaminating) (MNXR5949_i), EC 1.4.3.2
   H2O + L-isoleucine zwitterion + dioxygen <-> NH4(+) + hydrogen peroxide + (S)-3-methyl-2-oxovalerate  (intracellular)
   Genes: Bmul_0667

18. L-leucine:NAD+ oxidoreductase (deaminating) (MNXR5732_i), EC 1.4.1.9
   H(+) + NADH(2-) + NH4(+) + 4-methyl-2-oxopentanoate <-> L-leucine zwitterion + H2O + NAD(+)  (intracellular)
   Genes: Bmul_0667

19. L-Leucine:2-oxoglutarate aminotransferase (MNXR31792_i), EC 2.6.1.42, 2.6.1.6, 2.6.1.67
   4-methyl-2-oxopentanoate + L-glutamate <-> L-leucine zwitterion + 2-oxoglutarate  (intracellular)
   Genes: Bmul_0667 or MetaCyc_GIYO_2591_MONOMER

20. L-Valine:NAD+ oxidoreductase(deaminating) (MNXR14818_i), EC 1.4.1.23, 1.4.1.9
   H(+) + NADH(2-) + NH4(+) + 3-methyl-2-oxobutanoate <-> L-valine zwitterion + H2O + NAD(+)  (intracellular)
   Genes: Bmul_0667 or Bmul_1418

21. 3-Methylcrotonoyl-CoA:carbon-dioxide ligase (ADP-forming) (MNXR35990_i), EC 6.4.1.4
   H(+) + ADP + phosphate + 3-methylglutaconyl-CoA <-> ATP + 3-methylbut-2-enoyl-CoA + bicarbonate  (intracellular)
   Genes: Bmul_3467 or Bmul_3469

22. 3-Hydroxyisopentyl-CoA hydro-lyase (MNXR5605_i), EC 4.2.1.17
   H2O + 3-methylbut-2-enoyl-CoA <-> 3-hydroxyisovaleryl-CoA  (intracellular)
   Genes: Bmul_0393 or Bmul_2850

23. 3-methylbutanoyl-CoA:(acceptor) 2,3-oxidoreductase (MNXR54968_i), EC 1.3.8.4, 1.3.8.7, 1.3.99.10, 1.3.99.3
   H(+) + isovaleryl-CoA + FAD <-> H(+) + FADH2 + 3-methylbut-2-enoyl-CoA  (intracellular)
   Genes: Bmul_3466 or Bmul_1573 or Bmul_4392 or Bmul_5271

24. (2S,3S)-3-Hydroxy-2-methylbutanoyl-CoA hydro-liase (MNXR1873_i), EC 4.2.1.17
   H2O + 2-methylbut-2-enoyl-CoA <-> (2S,3S)-3-hydroxy-2-methylbutanoyl-CoA(4-)  (intracellular)
   Genes: Bmul_0393 or Bmul_2850

25. (S)-3-Hydroxyisobutyryl-CoA hydro-lyase (MNXR32870_i), EC 4.2.1.17
   H2O + methacrylyl-CoA <-> (S)-3-hydroxyisobutyryl-CoA  (intracellular)
   Genes: Bmul_0393 or Bmul_2850

26. 2-methylpropanoyl-CoA:(acceptor) 2,3-oxidoreductase (MNXR59384_i), EC 1.3.8.1, 1.3.8.7, 1.3.99.-, 1.3.99.12
   AH2 + methacrylyl-CoA <-> isobutyryl-CoA + an oxidized electron acceptor  (intracellular)
   Genes: Bmul_1573 or Bmul_4392 or Bmul_5271

27. (S)-2-methylbutanoyl-CoA:acceptor 2,3-oxidoreductase (MNXR57763_i), EC 1.3.8.1, 1.3.8.7, 1.3.99.12, 1.3.99.2, 1.3.99.3
   AH2 + 2-methylbut-2-enoyl-CoA <-> 2-methylbutanoyl-CoA + an oxidized electron acceptor  (intracellular)
   Genes: Bmul_1573 or Bmul_4392 or Bmul_5271

Genes: Bmul_1135, Bmul_1745, Bmul_3949, Bmul_1746, Bmul_1747, Bmul_1133, Bmul_1134, Bmul_1434, Bmul_1435, Bmul_1436, Bmul_0543, Bmul_1370, Bmul_1484, Bmul_2462, Bmul_2852, Bmul_5347, Bmul_5365, Bmul_1554, Bmul_2955, MetaCyc_GIYO_279_MONOMER, MetaCyc_GIYO_1688_MONOMER, Bmul_1783, Bmul_1784, Bmul_3468, Bmul_4127, MetaCyc_GIYO_5045_MONOMER, Bmul_3467, Bmul_3469, Bmul_0393, Bmul_2850, Bmul_3466, Bmul_1573, Bmul_4392, Bmul_5271, Bmul_0667, Bmul_1418, MetaCyc_GIYO_2591_MONOMER, Bmul_0580, Bmul_0132, Bmul_0874, Bmul_3451, Bmul_6014, Bmul_6123, Bmul_1883, Bmul_3658, Bmul_4293, Bmul_4542, Bmul_3364, MetaCyc_GIYO_5158_MONOMER, Bmul_3500, Bmul_3659, Bmul_4543, Bmul_4985, MetaCyc_GIYO_3527_MONOMER, MetaCyc_GIYO_3964_MONOMER, MetaCyc_GIYO_4855_MONOMER, MetaCyc_GIYO_5014_MONOMER, MetaCyc_GIYO_3051_MONOMER, Bmul_2481, Bmul_4294